Organism: Methanohalobium evestigatum Z-7303. Proteins placed by automatic annotation (unreviewed entries).

Other members. Genes: Metev_1257 (D7E7Q1)

Pathway: protein glycosylation (protein modification) in Methanohalobium evestigatum Z-7303.
